Organism: Brassica rapa
Source: PlantRegMap (part 1 of 2)

Genes with the motif in their promoter (2910):
LOC103249154, LOC103249166, LOC103827504, LOC103827510, LOC103827539, LOC103827558, LOC103827564, LOC103827593, LOC103827616, LOC103827634, LOC103827636, LOC103827639, LOC103827642, LOC103827647, LOC103827664, LOC103827668, LOC103827706, LOC103827782, LOC103827784, LOC103827796, LOC103827810, LOC103827862, LOC103827927, LOC103827950, LOC103827954,
LOC103827964, LOC103827966, LOC103827981, LOC103828008, LOC103828025, LOC103828089, LOC103828102, LOC103828107, LOC103828118, LOC103828122, LOC103828131, LOC103828156, LOC103828206, LOC103828276, LOC103828306, LOC103828340, LOC103828341, LOC103828383, LOC103828388, LOC103828391, LOC103828395, LOC103828421, LOC103828432, LOC103828468, LOC103828473,
LOC103828475, LOC103828493, LOC103828495, LOC103828511, LOC103828522, LOC103828539, LOC103828545, LOC103828559, LOC103828565, LOC103828574, LOC103828604, LOC103828611, LOC103828613, LOC103828615, LOC103828628, LOC103828629, LOC103828634, LOC103828660, LOC103828669, LOC103828679, LOC103828682, LOC103828690, LOC103828696, LOC103828729, LOC103828744,
LOC103828747, LOC103828782, LOC103828784, LOC103828797, LOC103828798, LOC103828889, LOC103828895, LOC103828899, LOC103828916, LOC103828939, LOC103828951, LOC103828990, LOC103829014, LOC103829043, LOC103829046, LOC103829074, LOC103829077, LOC103829105, LOC103829106, LOC103829114, LOC103829132, LOC103829197, LOC103829201, LOC103829246, LOC103829247,
LOC103829267, LOC103829272, LOC103829277, LOC103829303, LOC103829311, LOC103829315, LOC103829337, LOC103829347, LOC103829349, LOC103829423, LOC103829426, LOC103829428, LOC103829437, LOC103829453, LOC103829454, LOC103829470, LOC103829480, LOC103829486, LOC103829487, LOC103829500, LOC103829505, LOC103829514, LOC103829516, LOC103829524, LOC103829559,
LOC103829566, LOC103829584, LOC103829589, LOC103829616, LOC103829652, LOC103829661, LOC103829662, LOC103829683, LOC103829705, LOC103829709, LOC103829733, LOC103829734, LOC103829741, LOC103829747, LOC103829764, LOC103829767, LOC103829785, LOC103829804, LOC103829818, LOC103829824, LOC103829847, LOC103829852, LOC103829853, LOC103829855, LOC103829883,
LOC103829903, LOC103829945, LOC103829951, LOC103829965, LOC103829980, LOC103829982, LOC103829987, LOC103830036, LOC103830037, LOC103830039, LOC103830044, LOC103830054, LOC103830066, LOC103830099, LOC103830102, LOC103830124, LOC103830129, LOC103830130, LOC103830139, LOC103830157, LOC103830161, LOC103830172, LOC103830224, LOC103830247, LOC103830260,
LOC103830278, LOC103830321, LOC103830341, LOC103830379, LOC103830389, LOC103830395, LOC103830398, LOC103830412, LOC103830420, LOC103830422, LOC103830433, LOC103830437, LOC103830440, LOC103830453, LOC103830479, LOC103830492, LOC103830498, LOC103830560, LOC103830606, LOC103830611, LOC103830657, LOC103830660, LOC103830705, LOC103830710, LOC103830711,
LOC103830745, LOC103830746, LOC103830755, LOC103830759, LOC103830769, LOC103830781, LOC103830821, LOC103830833, LOC103830835, LOC103830840, LOC103830859, LOC103830882, LOC103830898, LOC103830906, LOC103830912, LOC103830925, LOC103830945, LOC103830968, LOC103830979, LOC103830982, LOC103830988, LOC103831029, LOC103831041, LOC103831076, LOC103831081,
LOC103831101, LOC103831105, LOC103831124, LOC103831136, LOC103831192, LOC103831210, LOC103831222, LOC103831242, LOC103831244, LOC103831247, LOC103831257, LOC103831265, LOC103831284, LOC103831309, LOC103831343, LOC103831367, LOC103831393, LOC103831426, LOC103831429, LOC103831434, LOC103831454, LOC103831459, LOC103831474, LOC103831498, LOC103831524,
LOC103831534, LOC103831561, LOC103831579, LOC103831596, LOC103831627, LOC103831637, LOC103831647, LOC103831648, LOC103831656, LOC103831694, LOC103831702, LOC103831710, LOC103831716, LOC103831735, LOC103831747, LOC103831761, LOC103831778, LOC103831784, LOC103831792, LOC103831793, LOC103831794, LOC103831796, LOC103831830, LOC103831866, LOC103831872,
LOC103831892, LOC103831895, LOC103831906, LOC103831934, LOC103831946, LOC103831978, LOC103831979, LOC103832000, LOC103832015, LOC103832016, LOC103832022, LOC103832039, LOC103832056, LOC103832067, LOC103832111, LOC103832119, LOC103832142, LOC103832143, LOC103832146, LOC103832158, LOC103832174, LOC103832194, LOC103832209, LOC103832217, LOC103832221,
LOC103832227, LOC103832253, LOC103832290, LOC103832300, LOC103832315, LOC103832316, LOC103832344, LOC103832359, LOC103832369, LOC103832374, LOC103832375, LOC103832382, LOC103832409, LOC103832414, LOC103832426, LOC103832432, LOC103832477, LOC103832480, LOC103832481, LOC103832490, LOC103832503, LOC103832506, LOC103832519, LOC103832532, LOC103832542,
LOC103832547, LOC103832556, LOC103832557, LOC103832560, LOC103832566, LOC103832580, LOC103832582, LOC103832583, LOC103832589, LOC103832639, LOC103832656, LOC103832657, LOC103832680, LOC103832706, LOC103832721, LOC103832761, LOC103832794, LOC103832812, LOC103832870, LOC103832875, LOC103832895, LOC103832910, LOC103832919, LOC103832928, LOC103832937,
LOC103832943, LOC103832997, LOC103833004, LOC103833019, LOC103833029, LOC103833036, LOC103833055, LOC103833056, LOC103833063, LOC103833098, LOC103833131, LOC103833139, LOC103833150, LOC103833154, LOC103833186, LOC103833194, LOC103833199, LOC103833220, LOC103833231, LOC103833246, LOC103833312, LOC103833315, LOC103833319, LOC103833327, LOC103833329,
LOC103833336, LOC103833337, LOC103833348, LOC103833351, LOC103833383, LOC103833404, LOC103833412, LOC103833414, LOC103833429, LOC103833430, LOC103833453, LOC103833464, LOC103833474, LOC103833491, LOC103833500, LOC103833502, LOC103833512, LOC103833521, LOC103833555, LOC103833603, LOC103833605, LOC103833615, LOC103833621, LOC103833633, LOC103833641,
LOC103833651, LOC103833701, LOC103833703, LOC103833766, LOC103833799, LOC103833807, LOC103833816, LOC103833833, LOC103833876, LOC103833881, LOC103833908, LOC103833917, LOC103833932, LOC103833957, LOC103833973, LOC103833991, LOC103834009, LOC103834013, LOC103834014, LOC103834021, LOC103834034, LOC103834041, LOC103834049, LOC103834079, LOC103834105,
LOC103834109, LOC103834111, LOC103834112, LOC103834148, LOC103834153, LOC103834170, LOC103834171, LOC103834188, LOC103834191, LOC103834192, LOC103834194, LOC103834220, LOC103834260, LOC103834269, LOC103834271, LOC103834277, LOC103834281, LOC103834283, LOC103834289, LOC103834293, LOC103834318, LOC103834329, LOC103834333, LOC103834354, LOC103834372,
LOC103834373, LOC103834400, LOC103834437, LOC103834447, LOC103834455, LOC103834481, LOC103834483, LOC103834505, LOC103834515, LOC103834530, LOC103834532, LOC103834533, LOC103834561, LOC103834563, LOC103834621, LOC103834693, LOC103834699, LOC103834702, LOC103834779, LOC103834789, LOC103834800, LOC103834812, LOC103834813, LOC103834829, LOC103834835,
LOC103834839, LOC103834841, LOC103834852, LOC103834853, LOC103834869, LOC103834913, LOC103834933, LOC103834934, LOC103834981, LOC103834986, LOC103834995, LOC103834996, LOC103835035, LOC103835073, LOC103835094, LOC103835101, LOC103835120, LOC103835139, LOC103835140, LOC103835144, LOC103835194, LOC103835197, LOC103835226, LOC103835243, LOC103835267,
LOC103835281, LOC103835380, LOC103835386, LOC103835389, LOC103835407, LOC103835408, LOC103835409, LOC103835410, LOC103835430, LOC103835450, LOC103835451, LOC103835481, LOC103835483, LOC103835488, LOC103835524, LOC103835528, LOC103835561, LOC103835582, LOC103835587, LOC103835610, LOC103835614, LOC103835663, LOC103835669, LOC103835672, LOC103835673,
LOC103835721, LOC103835724, LOC103835743, LOC103835781, LOC103835783, LOC103835858, LOC103835882, LOC103835896, LOC103835922, LOC103835958, LOC103835982, LOC103835983, LOC103835988, LOC103835990, LOC103836010, LOC103836030, LOC103836043, LOC103836057, LOC103836082, LOC103836099, LOC103836140, LOC103836141, LOC103836152, LOC103836188, LOC103836195,
LOC103836200, LOC103836203, LOC103836220, LOC103836256, LOC103836261, LOC103836262, LOC103836315, LOC103836316, LOC103836328, LOC103836348, LOC103836377, LOC103836399, LOC103836401, LOC103836402, LOC103836414, LOC103836415, LOC103836429, LOC103836468, LOC103836470, LOC103836471, LOC103836489, LOC103836491, LOC103836506, LOC103836508, LOC103836526,
LOC103836567, LOC103836570, LOC103836575, LOC103836604, LOC103836699, LOC103836707, LOC103836718, LOC103836719, LOC103836866, LOC103836873, LOC103836905, LOC103836907, LOC103836910, LOC103836924, LOC103836943, LOC103836968, LOC103836970, LOC103836996, LOC103837002, LOC103837062, LOC103837069, LOC103837111, LOC103837112, LOC103837138, LOC103837140,
LOC103837158, LOC103837159, LOC103837226, LOC103837227, LOC103837297, LOC103837327, LOC103837334, LOC103837347, LOC103837371, LOC103837378, LOC103837440, LOC103837442, LOC103837456, LOC103837457, LOC103837463, LOC103837509, LOC103837511, LOC103837534, LOC103837539, LOC103837558, LOC103837563, LOC103837564, LOC103837573, LOC103837580, LOC103837586,
LOC103837608, LOC103837613, LOC103837651, LOC103837671, LOC103837672, LOC103837678, LOC103837695, LOC103837742, LOC103837743, LOC103837747, LOC103837755, LOC103837775, LOC103837781, LOC103837788, LOC103837819, LOC103837827, LOC103837839, LOC103837870, LOC103837871, LOC103837881, LOC103837892, LOC103837906, LOC103837911, LOC103837918, LOC103837944,
LOC103837950, LOC103837955, LOC103837970, LOC103838017, LOC103838032, LOC103838064, LOC103838070, LOC103838074, LOC103838113, LOC103838131, LOC103838149, LOC103838167, LOC103838230, LOC103838245, LOC103838246, LOC103838262, LOC103838263, LOC103838265, LOC103838272, LOC103838273, LOC103838338, LOC103838351, LOC103838368, LOC103838384, LOC103838418,
LOC103838443, LOC103838489, LOC103838496, LOC103838501, LOC103838520, LOC103838528, LOC103838559, LOC103838604, LOC103838642, LOC103838643, LOC103838649, LOC103838664, LOC103838672, LOC103838691, LOC103838698, LOC103838714, LOC103838717, LOC103838745, LOC103838750, LOC103838816, LOC103838836, LOC103838839, LOC103838863, LOC103838879, LOC103838893,
LOC103838894, LOC103838897, LOC103838898, LOC103838910, LOC103838985, LOC103838995, LOC103839005, LOC103839015, LOC103839029, LOC103839035, LOC103839071, LOC103839073, LOC103839084, LOC103839090, LOC103839093, LOC103839145, LOC103839154, LOC103839156, LOC103839181, LOC103839185, LOC103839186, LOC103839193, LOC103839200, LOC103839202, LOC103839210,
LOC103839239, LOC103839246, LOC103839248, LOC103839249, LOC103839254, LOC103839259, LOC103839265, LOC103839269, LOC103839315, LOC103839330, LOC103839340, LOC103839348, LOC103839357, LOC103839399, LOC103839415, LOC103839419, LOC103839420, LOC103839428, LOC103839488, LOC103839498, LOC103839503, LOC103839509, LOC103839513, LOC103839514, LOC103839521,
LOC103839540, LOC103839586, LOC103839602, LOC103839604, LOC103839640, LOC103839644, LOC103839665, LOC103839687, LOC103839701, LOC103839707, LOC103839760, LOC103839762, LOC103839764, LOC103839769, LOC103839812, LOC103839821, LOC103839824, LOC103839831, LOC103839832, LOC103839860, LOC103839901, LOC103839925, LOC103839936, LOC103839943, LOC103839974,
LOC103839997, LOC103840008, LOC103840030, LOC103840150, LOC103840153, LOC103840186, LOC103840188, LOC103840190, LOC103840192, LOC103840205, LOC103840208, LOC103840209, LOC103840220, LOC103840222, LOC103840252, LOC103840296, LOC103840308, LOC103840371, LOC103840372, LOC103840374, LOC103840383, LOC103840395, LOC103840410, LOC103840411, LOC103840412,
LOC103840418, LOC103840428, LOC103840434, LOC103840458, LOC103840464, LOC103840470, LOC103840487, LOC103840488, LOC103840496, LOC103840500, LOC103840511, LOC103840516, LOC103840553, LOC103840558, LOC103840570, LOC103840580, LOC103840589, LOC103840590, LOC103840606, LOC103840624, LOC103840634, LOC103840642, LOC103840643, LOC103840644, LOC103840650,
LOC103840658, LOC103840679, LOC103840729, LOC103840743, LOC103840758, LOC103840773, LOC103840776, LOC103840779, LOC103840782, LOC103840805, LOC103840814, LOC103840844, LOC103840871, LOC103840882, LOC103840887, LOC103840897, LOC103840898, LOC103840934, LOC103840936, LOC103840959, LOC103840963, LOC103840996, LOC103841017, LOC103841019, LOC103841041,
LOC103841048, LOC103841055, LOC103841075, LOC103841114, LOC103841125, LOC103841131, LOC103841134, LOC103841173, LOC103841209, LOC103841210, LOC103841214, LOC103841265, LOC103841289, LOC103841293, LOC103841294, LOC103841307, LOC103841392, LOC103841393, LOC103841408, LOC103841429, LOC103841436, LOC103841452, LOC103841465, LOC103841475, LOC103841477,
LOC103841478, LOC103841513, LOC103841526, LOC103841537, LOC103841543, LOC103841544, LOC103841545, LOC103841554, LOC103841557, LOC103841559, LOC103841582, LOC103841584, LOC103841590, LOC103841592, LOC103841596, LOC103841620, LOC103841659, LOC103841669, LOC103841690, LOC103841694, LOC103841707, LOC103841722, LOC103841756, LOC103841762, LOC103841764,
LOC103841767, LOC103841776, LOC103841839, LOC103841840, LOC103841842, LOC103841890, LOC103841903, LOC103841928, LOC103841991, LOC103841996, LOC103842013, LOC103842031, LOC103842044, LOC103842064, LOC103842093, LOC103842095, LOC103842104, LOC103842108, LOC103842128, LOC103842132, LOC103842133, LOC103842146, LOC103842157, LOC103842166, LOC103842184,
LOC103842187, LOC103842200, LOC103842211, LOC103842212, LOC103842217, LOC103842239, LOC103842245, LOC103842249, LOC103842254, LOC103842255, LOC103842270, LOC103842297, LOC103842304, LOC103842315, LOC103842317, LOC103842325, LOC103842345, LOC103842360, LOC103842380, LOC103842387, LOC103842388, LOC103842401, LOC103842404, LOC103842408, LOC103842426,
LOC103842451, LOC103842458, LOC103842481, LOC103842484, LOC103842494, LOC103842534, LOC103842540, LOC103842561, LOC103842570, LOC103842573, LOC103842634, LOC103842651, LOC103842662, LOC103842665, LOC103842673, LOC103842674, LOC103842701, LOC103842741, LOC103842742, LOC103842749, LOC103842754, LOC103842785, LOC103842793, LOC103842816, LOC103842817,
LOC103842862, LOC103842877, LOC103842880, LOC103842882, LOC103842885, LOC103842932, LOC103842933, LOC103842942, LOC103842945, LOC103842961, LOC103842981, LOC103842992, LOC103843017, LOC103843034, LOC103843037, LOC103843057, LOC103843058, LOC103843059, LOC103843060, LOC103843116, LOC103843119, LOC103843324, LOC103843337, LOC103843348, LOC103843355,
LOC103843363, LOC103843383, LOC103843387, LOC103843390, LOC103843400, LOC103843432, LOC103843433, LOC103843434, LOC103843435, LOC103843439, LOC103843447, LOC103843468, LOC103843499, LOC103843502, LOC103843509, LOC103843511, LOC103843518, LOC103843565, LOC103843573, LOC103843645, LOC103843647, LOC103843697, LOC103843700, LOC103843706, LOC103843710,
LOC103843722, LOC103843723, LOC103843754, LOC103843833, LOC103843835, LOC103843904, LOC103843906, LOC103843930, LOC103843933, LOC103843942, LOC103843946, LOC103843960, LOC103843963, LOC103843980, LOC103843991, LOC103843992, LOC103843993, LOC103844003, LOC103844017, LOC103844044, LOC103844045, LOC103844046, LOC103844062, LOC103844067, LOC103844098,
LOC103844112, LOC103844113, LOC103844118, LOC103844120, LOC103844143, LOC103844152, LOC103844154, LOC103844176, LOC103844188, LOC103844189, LOC103844191, LOC103844192, LOC103844199, LOC103844210, LOC103844213, LOC103844223, LOC103844250, LOC103844266, LOC103844314, LOC103844340, LOC103844344, LOC103844351, LOC103844366, LOC103844370, LOC103844378,
LOC103844386, LOC103844390, LOC103844427, LOC103844435, LOC103844480, LOC103844499, LOC103844503, LOC103844505, LOC103844522, LOC103844536, LOC103844560, LOC103844573, LOC103844607, LOC103844634, LOC103844640, LOC103844673, LOC103844709, LOC103844715, LOC103844725, LOC103844726, LOC103844757, LOC103844776, LOC103844785, LOC103844821, LOC103844824,
LOC103844863, LOC103844867, LOC103844868, LOC103844871, LOC103844881, LOC103844901, LOC103844912, LOC103844930, LOC103844932, LOC103844939, LOC103844975, LOC103844980, LOC103844994, LOC103844997, LOC103844998, LOC103845017, LOC103845058, LOC103845113, LOC103845117, LOC103845197, LOC103845198, LOC103845201, LOC103845214, LOC103845227, LOC103845244,
LOC103845249, LOC103845254, LOC103845275, LOC103845276, LOC103845278, LOC103845296, LOC103845309, LOC103845395, LOC103845412, LOC103845413, LOC103845415, LOC103845416, LOC103845418, LOC103845423, LOC103845424, LOC103845446, LOC103845475, LOC103845511, LOC103845520, LOC103845536, LOC103845542, LOC103845546, LOC103845558, LOC103845582, LOC103845593,
LOC103845594, LOC103845602, LOC103845603, LOC103845659, LOC103845660, LOC103845686, LOC103845694, LOC103845696, LOC103845698, LOC103845702, LOC103845706, LOC103845708, LOC103845748, LOC103845758, LOC103845772, LOC103845815, LOC103845835, LOC103845851, LOC103845908, LOC103845911, LOC103845929, LOC103845932, LOC103845936, LOC103845958, LOC103845983,
LOC103846015, LOC103846041, LOC103846048, LOC103846050, LOC103846051, LOC103846065, LOC103846068, LOC103846087, LOC103846115, LOC103846131, LOC103846147, LOC103846189, LOC103846239, LOC103846247, LOC103846255, LOC103846307, LOC103846327, LOC103846369, LOC103846380, LOC103846433, LOC103846455, LOC103846458, LOC103846460, LOC103846463, LOC103846538,
LOC103846542, LOC103846571, LOC103846572, LOC103846598, LOC103846602, LOC103846604, LOC103846617, LOC103846630, LOC103846697, LOC103846717, LOC103846719, LOC103846737, LOC103846774, LOC103846793, LOC103846799, LOC103846800, LOC103846801, LOC103846816, LOC103846817, LOC103846838, LOC103846852, LOC103846856, LOC103846860, LOC103846878, LOC103846885,
LOC103846906, LOC103846951, LOC103846969, LOC103846980, LOC103847001, LOC103847032, LOC103847090, LOC103847142, LOC103847152, LOC103847153, LOC103847160, LOC103847161, LOC103847171, LOC103847172, LOC103847173, LOC103847177, LOC103847210, LOC103847218, LOC103847229, LOC103847233, LOC103847234, LOC103847261, LOC103847268, LOC103847270, LOC103847293,
LOC103847314, LOC103847325, LOC103847328, LOC103847347, LOC103847383, LOC103847385, LOC103847404, LOC103847406, LOC103847407, LOC103847412, LOC103847413, LOC103847414, LOC103847420, LOC103847424, LOC103847462, LOC103847464, LOC103847469, LOC103847470, LOC103847478, LOC103847483, LOC103847519, LOC103847528, LOC103847536, LOC103847564, LOC103847577,
LOC103847578, LOC103847596, LOC103847643, LOC103847648, LOC103847650, LOC103847654, LOC103847659, LOC103847662, LOC103847667, LOC103847691, LOC103847692, LOC103847703, LOC103847714, LOC103847724, LOC103847726, LOC103847736, LOC103847737, LOC103847770, LOC103847809, LOC103847893, LOC103847899, LOC103847930, LOC103847934, LOC103847967, LOC103847982,
LOC103847985, LOC103847986, LOC103848019, LOC103848020, LOC103848030, LOC103848057, LOC103848068, LOC103848072, LOC103848074, LOC103848115, LOC103848163, LOC103848172, LOC103848177, LOC103848191, LOC103848201, LOC103848230, LOC103848267, LOC103848272, LOC103848290, LOC103848292, LOC103848363, LOC103848402, LOC103848428, LOC103848444, LOC103848607,
LOC103848615, LOC103848620, LOC103848630, LOC103848633, LOC103848652, LOC103848673, LOC103848692, LOC103848737, LOC103848738, LOC103848743, LOC103848747, LOC103848751, LOC103848811, LOC103848857, LOC103848869, LOC103848909, LOC103848917, LOC103849083, LOC103849087, LOC103849111, LOC103849141, LOC103849146, LOC103849168, LOC103849216, LOC103849218,
LOC103849243, LOC103849253, LOC103849274, LOC103849333, LOC103849334, LOC103849344, LOC103849397, LOC103849444, LOC103849473, LOC103849510, LOC103849532, LOC103849548, LOC103849563, LOC103849624, LOC103849638, LOC103849647, LOC103849669, LOC103849695, LOC103849758, LOC103849835, LOC103849879, LOC103849881, LOC103849897, LOC103849898, LOC103849970,
LOC103850022, LOC103850034, LOC103850061, LOC103850070, LOC103850097, LOC103850112, LOC103850117, LOC103850126, LOC103850133, LOC103850138, LOC103850147, LOC103850155, LOC103850169, LOC103850171, LOC103850191, LOC103850197, LOC103850206, LOC103850208, LOC103850248, LOC103850253, LOC103850276, LOC103850291, LOC103850296, LOC103850308, LOC103850332,
LOC103850341, LOC103850356, LOC103850379, LOC103850409, LOC103850461, LOC103850466, LOC103850524, LOC103850526, LOC103850532, LOC103850543, LOC103850578, LOC103850579, LOC103850582, LOC103850583, LOC103850593, LOC103850603, LOC103850605, LOC103850626, LOC103850664, LOC103850725, LOC103850729, LOC103850737, LOC103850776, LOC103850834, LOC103850835,
LOC103850852, LOC103850856, LOC103850859, LOC103850865, LOC103850867, LOC103850889, LOC103850900, LOC103850960, LOC103850974, LOC103850981, LOC103850985, LOC103850987, LOC103851005, LOC103851008, LOC103851018, LOC103851032, LOC103851059, LOC103851065, LOC103851069, LOC103851075, LOC103851094, LOC103851098, LOC103851113, LOC103851119, LOC103851121,
LOC103851149, LOC103851232, LOC103851253, LOC103851280, LOC103851288, LOC103851313, LOC103851337, LOC103851339, LOC103851340, LOC103851410, LOC103851412, LOC103851432, LOC103851490, LOC103851503, LOC103851531, LOC103851535, LOC103851544, LOC103851554, LOC103851555, LOC103851572, LOC103851583, LOC103851657, LOC103851660, LOC103851681, LOC103851718

Regulon: LOC103851007 targets
